# Protein translocation > chloroplast > inner envelope TIC translocation system > AAA-ATPase motor complex > FtsH12-FtsHi subcomplex > component FtsHi

Organism: Spirodela polyrhiza
Source: MapMan bin assignment (MapMan store resource 545)

Genes assigned to this bin (3):
- spipo21g0036600
- spipo4g0093500
- spipo5g0023300

Identifier: 23.1.3.4.1.2
Parent bin: Protein translocation > chloroplast > inner envelope TIC translocation system > AAA-ATPase motor complex > FtsH12-FtsHi subcomplex
